One subsystem of Nostoc_muscorum_FACHB-395_SEED_model (elenagasl/regolith-fertilization-models), a genome-scale metabolic model of Desmonostoc muscorum: 3 reactions and 6 genes.
The model file names no subsystems; reactions are grouped by the subsystem or pathway that their identifiers have in BiGG, VMH, KEGG or MetaCyc, so a group may be only a fragment of its pathway.

- D-Mucic acid => H2O + 5-Dehydro-4-deoxy-D-glucarate in the cytosol_0. galactarate hydro lyase 5 dehydro 4 deoxy D glucarate forming (EC 4.2.1.42), encoded by fig|2692907.3.peg.2390 or fig|2692907.3.peg.5100 or fig|2692907.3.peg.2389.
- O2 + L-Inositol => H2O + H+ + Glucuronate in the cytosol_0. myo-Inositol:oxygen oxidoreductase (EC 1.13.99.1), encoded by fig|2692907.3.peg.4017.
- 2-Dehydro-3-deoxy-L-pentonate => H2O + 2,5-Dioxopentanoate in the cytosol_0. 2-Dehydro-3-deoxy-L-arabinonate hydro-lyase (EC 4.2.1.141, 4.2.1.43), encoded by fig|2692907.3.peg.5503 or fig|2692907.3.peg.5445.

Genes: fig|2692907.3.peg.2390, fig|2692907.3.peg.5100, fig|2692907.3.peg.2389, fig|2692907.3.peg.4017, fig|2692907.3.peg.5503, fig|2692907.3.peg.5445

Subsystem: Ascorbate and aldarate metabolism